A KEGG organism pathway
Organism: Pseudarthrobacter psychrotolerans (Prokaryotes > Bacteria > Actinomycetota > Pseudarthrobacter)
Genes are placed on KEGG's reference pathway by orthology. The organism may not use every step.

Reaction sequence 1
(1) D-Ribulose 5-phosphate + Formaldehyde <=> D-arabino-Hex-3-ulose 6-phosphate (R05338, EC 4.1.2.43). Catalysed by 3-hexulose-6-phosphate synthase: hxlA (GU243_15480).
(2) D-arabino-Hex-3-ulose 6-phosphate <=> D-Fructose 6-phosphate (R05339, EC 5.3.1.27). Catalysed by 6-phospho-3-hexuloisomerase: hxlB (GU243_15485).
(3) D-Fructose 6-phosphate => D-Fructose 1,6-bisphosphate. ATP + D-Fructose 6-phosphate <=> ADP + D-Fructose 1,6-bisphosphate (R00756, EC 2.7.1.11). Catalysed by ATP-dependent phosphofructokinase / diphosphate-dependent phosphofructokinase: GU243_09745.
(4) D-Fructose 1,6-bisphosphate <=> D-Glyceraldehyde 3-phosphate. D-Fructose 1,6-bisphosphate <=> Glycerone phosphate + D-Glyceraldehyde 3-phosphate (R01068, EC 4.1.2.13). Catalysed by fructose-bisphosphate aldolase, class II: GU243_11910, fbaA (GU243_15420), fbaA (GU243_18975).

Reaction sequence 2
(1) 3-Phospho-D-glycerate => 3-Phosphonooxypyruvate. 3-Phospho-D-glycerate + NAD+ <=> 3-Phosphonooxypyruvate + NADH + H+ (R01513, EC 1.1.1.95). Catalysed by D-3-phosphoglycerate dehydrogenase / 2-oxoglutarate reductase: GU243_06690, GU243_10200, GU243_15345.
(2) 3-Phosphonooxypyruvate => O-Phospho-L-serine. O-Phospho-L-serine + 2-Oxoglutarate <=> 3-Phosphonooxypyruvate + L-Glutamate (R04173, EC 2.6.1.52). Catalysed by phosphoserine aminotransferase: GU243_20360.
(3) O-Phospho-L-serine => L-Serine. O-Phospho-L-serine + H2O <=> L-Serine + Orthophosphate (R00582, EC 3.1.3.3). Catalysed by phosphoserine phosphatase: serB (GU243_04445).

Further reactions
Glycine => L-Serine. 5,10-Methylenetetrahydrofolate + Glycine + H2O <=> Tetrahydrofolate + L-Serine (R00945, EC 2.1.2.1). Catalysed by glycine hydroxymethyltransferase: GU243_11270, GU243_15230, GU243_22245.
L-Serine => Hydroxypyruvate. L-Serine + Glyoxylate <=> Hydroxypyruvate + Glycine (R00588, EC 2.6.1.45). Catalysed by alanine-glyoxylate transaminase / serine-glyoxylate transaminase / serine-pyruvate transaminase: GU243_02035.
2-Phospho-D-glycerate <=> Phosphoenolpyruvate. 2-Phospho-D-glycerate <=> Phosphoenolpyruvate + H2O (R00658, EC 4.2.1.11). Catalysed by enolase 1/2/3: GU243_22380.
Phosphoenolpyruvate => Oxaloacetate. Orthophosphate + Oxaloacetate <=> H2O + Phosphoenolpyruvate + CO2 (R00345, EC 4.1.1.31). Catalysed by phosphoenolpyruvate carboxylase: GU243_19480.
Acetyl phosphate <=> Acetyl-CoA. Acetyl-CoA + Orthophosphate <=> CoA + Acetyl phosphate (R00230, EC 2.3.1.8). Catalysed by phosphate acetyltransferase: GU243_11490.
Acetate <=> Acetyl-CoA. ATP + Acetate + CoA <=> AMP + Diphosphate + Acetyl-CoA (R00235, EC 6.2.1.1). Catalysed by acetyl-CoA synthetase: acs (GU243_12255), acs (GU243_19030).
D-Fructose 1,6-bisphosphate => D-Fructose 6-phosphate. D-Fructose 1,6-bisphosphate + H2O <=> D-Fructose 6-phosphate + Orthophosphate (R00762, EC 3.1.3.11). Catalysed by fructose-1,6-bisphosphatase II: glpX (GU243_24055).
L-Serine => 5,10-Methylenetetrahydromethanopterin. L-Serine + 5,6,7,8-Tetrahydromethanopterin <=> 5,10-Methylenetetrahydromethanopterin + Glycine + H2O (R09099, EC 2.1.2.1). Catalysed by glycine hydroxymethyltransferase: GU243_11270, GU243_15230, GU243_22245.
2-Phospho-D-glycerate <=> 3-Phospho-D-glycerate (R01518, EC 5.4.2.11). Catalysed by 2,3-bisphosphoglycerate-dependent phosphoglycerate mutase: GU243_20050.
Pyruvate => Phosphoenolpyruvate. ATP + Pyruvate + H2O <=> AMP + Phosphoenolpyruvate + Orthophosphate (R00199, EC 2.7.9.2). Catalysed by pyruvate, water dikinase: ppsA (GU243_11105).
Formaldehyde => Formate. Formaldehyde + NAD+ + H2O <=> Formate + NADH + H+ (R00604, EC 1.2.1.46). Catalysed by glutathione-independent formaldehyde dehydrogenase: fdhA (GU243_20880).
Trimethylamine => Trimethylamine N-oxide. Trimethylamine + NADPH + H+ + Oxygen <=> Trimethylamine N-oxide + NADP+ + H2O (R05623, EC 1.14.13.148). Catalysed by trimethylamine monooxygenase: GU243_21735.

Name of this pathway: Methane metabolism - Pseudarthrobacter psychrotolerans
KEGG pathway psey00680
Class: Metabolism > Energy metabolism

Modules complete in this genome
Serine biosynthesis, glycerate-3P => serine (M00020)
Formaldehyde assimilation, ribulose monophosphate pathway (M00345)
